A KEGG organism pathway
Organism: Martelella lutilitoris (Prokaryotes > Bacteria > Alphaproteobacteria > Martelella)
Projected from a reference pathway through KEGG orthologs, so not all of it need apply to this organism.

Interactions and regulation (reference wiring, genes placed by orthology)
Key: -> activation, -| inhibition, => induced expression, =| repressed expression, --- binding, -+- dissociation, ..> indirect effect, -/- lost interaction, ... state change.
Sulfate/Thiosulfate is linked to the complex of JET14_16905 [cysA] + cysW + cysT + cysP (relation type not given)
Orthophosphate is linked to the complex of JET14_09245 [pstB]/JET14_17930 [pstB] + pstA + pstC + pstS/JET14_17945 [pstS] (relation type not given)
Nitrate/Nitrite/Cyanate is linked to the complex of JET14_02730 [nrtC] + JET14_02725 [nrtB] + JET14_02720 [nrtA] (relation type not given)
Orthophosphoric monoester is linked to the complex of phnC/JET14_21595 [phnC] + phnE + phnD/JET14_21600 [phnD] (relation type not given)
4-Amino-5-hydroxymethyl-2-methylpyrimidine/N-Formyl-4-amino-5-aminomethyl-2-methylpyrimidine is linked to the complex of JET14_01810 [thiX] + JET14_01815 [thiY] (relation type not given)
Spermidine/Putrescine is linked to the complex of JET14_01620 [potA] + JET14_01610 [potB] + JET14_01615 [potC] + JET14_01605 [potD] (relation type not given)
Thiamine is linked to the complex of JET14_19000 [thiQ] + thiP + JET14_18990 [thiB] (relation type not given)
Fe3+ is linked to the complex of JET14_07770 [afuC] group (JET14_07770 [afuC], JET14_07795 [afuC], JET14_07875 [afuC], JET14_10195 [afuC], JET14_22490 [afuC]) + JET14_03535 [afuB] group (JET14_03535 [afuB], JET14_07765 [afuB], JET14_07790 [afuB], JET14_10205 [afuB], JET14_22495 [afuB]) + JET14_03655 [afuA] group (JET14_03655 [afuA], JET14_07775 [afuA], JET14_07785 [afuA], JET14_10200 [afuA], JET14_22485 [afuA]) (relation type not given)
Molybdate is linked to the complex of modC + modB + modA (relation type not given)
L-Amino acid is linked to the complex of JET14_00780 [aapP]/JET14_12645 [aapP] + JET14_00775 [aapM]/JET14_12640 [aapM] + JET14_00770 [aapQ]/JET14_12635 [aapQ] + JET14_00765 [aapJ]/JET14_12630 [aapJ] (relation type not given)
Lipoprotein is linked to the complex of JET14_07630 [lolD] + JET14_07625 [lolC_E_F] (relation type not given)
L-Arginine/L-Ornithine is linked to the complex of JET14_20780 [aotP] + JET14_20770 [aotQ] + JET14_20765 [aotM] + JET14_20775 [aotJ] (relation type not given)
Lipopolysaccharide is linked to the complex of lptB + lptG + JET14_09140 [lptF] (relation type not given)
Heme is linked to the complex of ccmA + ccmB + JET14_18130 [ccmC] (relation type not given)
Maltose/Maltodextrin is linked to ugpC group (ugpC, JET14_00180 [malK], JET14_03680 [malK], JET14_14460 [malK], JET14_19460 [malK], JET14_00085 [msmX], JET14_02900 [msmX], JET14_03530 [msmX], JET14_05520 [msmX], JET14_07230 [msmX]) (relation type not given)
Betaine/Choline/L-Proline is linked to the complex of choV/JET14_10640 [proV] + choW/JET14_10645 [proW] + proX/JET14_11135 [proX] (relation type not given)
Betaine/Choline/L-Proline is linked to the complex of JET14_20190 [opuA] + JET14_20185 [opuBD]/JET14_20195 [opuBD] + JET14_20200 [opuC] (relation type not given)
Galactose oligosaccharide/Cyclomaltodextrin/Maltodextrin is linked to ugpC group (relation type not given)
L-Valine/L-Leucine/L-Isoleucine is linked to the complex of JET14_00940 [livF] group (JET14_00940 [livF], JET14_08090 [livF], JET14_11010 [livF], JET14_12955 [livF], JET14_22315 [livF], JET14_22355 [livF]) + JET14_00935 [livG] group (JET14_00935 [livG], JET14_08085 [livG], JET14_11015 [livG], JET14_12950 [livG], JET14_22310 [livG], JET14_22350 [livG]) + JET14_00930 [livM] group (JET14_00930 [livM], JET14_08080 [livM], JET14_11000 [livM], JET14_22325 [livM], JET14_22365 [livM]) + JET14_00925 [livH] group (JET14_00925 [livH], JET14_08075 [livH], JET14_11005 [livH], JET14_12940 [livH], JET14_22320 [livH], JET14_22360 [livH]) + JET14_00920 [livK] group (JET14_00920 [livK], JET14_08070 [livK], JET14_11020 [livK], JET14_12430 [livK], JET14_12935 [livK], JET14_22305 [livK], JET14_22405 [livK]) (relation type not given)
Melibiose/Raffinose/Isomaltotriose is linked to the complex of JET14_00085 [msmX] group (ugpC, JET14_00085 [msmX], JET14_02900 [msmX], JET14_03530 [msmX], JET14_05520 [msmX], JET14_07230 [msmX]) + JET14_04370 [msmG]/JET14_12260 [msmG] + JET14_04365 [msmF]/JET14_12255 [msmF] + JET14_04360 [msmE]/JET14_12250 [msmE] (relation type not given)
Lactose/L-Arabinose is linked to the complex of ugpC + JET14_18895 [lacG] + JET14_18890 [lacF] + JET14_18885 [lacE] (relation type not given)
Mannitol/D-Sorbitol is linked to the complex of ugpC group + JET14_00185 [smoG] + JET14_00190 [smoF] + JET14_00195 [smoE] (relation type not given)
D-Methionine is linked to the complex of JET14_08815 [metN] + JET14_08810 [metI] + JET14_08805 [metQ] (relation type not given)
Urea is linked to the complex of urtE + urtD + urtC + urtB + urtA (relation type not given)
Sucrose/Maltose/alpha,alpha-Trehalose is linked to the complex of JET14_16710 [aglE] + JET14_00085 [msmX] group + JET14_16700 [aglG] + JET14_16705 [aglF] (relation type not given)
Pectate/D-Galacturonate is linked to the complex of JET14_18505 [togA] + JET14_18510 [togN] + JET14_18515 [togM] + JET14_18500 [togB] (relation type not given)
Digalacturonate is linked to the complex of JET14_19725 [aguG]/JET14_20295 [aguG] + JET14_19720 [aguF]/JET14_20290 [aguF] + JET14_19715 [aguE]/JET14_20285 [aguE] (relation type not given)
Oligopeptide is linked to the complex of JET14_07660 [oppD] + JET14_07665 [oppC] + oppB + JET14_07675 [oppA] (relation type not given)
Dipeptide/Heme/5-Aminolevulinate is linked to the complex of JET14_20630 [dppF] + JET14_20625 [dppD] + JET14_20620 [dppC] + JET14_20615 [dppB] + JET14_20610 [dppA] (relation type not given)
alpha,alpha-Trehalose/Maltose is linked to the complex of JET14_00180 [malK] group (ugpC, JET14_00180 [malK], JET14_03680 [malK], JET14_14460 [malK], JET14_19460 [malK]) + JET14_14455 [thuG]/JET14_19465 [thuG] + JET14_14450 [thuF]/JET14_19470 [thuF] + JET14_14445 [thuE]/JET14_19475 [thuE] (relation type not given)
Cellobiose is linked to JET14_00085 [msmX] group (relation type not given)
alpha-1,5-L-Arabinobiose/alpha-1,5-L-Arabinotriose/alpha-1,5-L-Arabinotetraose is linked to JET14_00085 [msmX] group (relation type not given)
Chitobiose is linked to JET14_00085 [msmX] group (relation type not given)
Phospholipid is linked to the complex of JET14_11680 [mlaF] + JET14_11685 [mlaE] + JET14_11675 [mlaD] (relation type not given)
D-Glucose/D-Mannose is linked to the complex of JET14_00085 [msmX] group + JET14_00080 [gtsC]/JET14_02905 [gtsC]/JET14_07225 [gtsC] + JET14_00075 [gtsB]/JET14_02910 [gtsB]/JET14_07220 [gtsB] + JET14_00070 [gtsA]/JET14_02915 [gtsA]/JET14_07215 [gtsA] (relation type not given)
Adenosine/Inosine/Uridine is linked to the complex of JET14_03445 [bmpA] group (JET14_03445 [bmpA], JET14_04305 [bmpA], JET14_09710 [bmpA], JET14_20420 [bmpA]) + JET14_03430 [nupC]/JET14_04325 [nupC]/JET14_09705 [nupC] + JET14_03440 [nupA]/JET14_04315 [nupA]/JET14_09695 [nupA] + JET14_03435 [nupB]/JET14_04320 [nupB]/JET14_09700 [nupB] (relation type not given)
Zinc cation is linked to the complex of JET14_07265 [znuC] + JET14_07270 [znuB] + JET14_07260 [znuA] (relation type not given)
Fe2+/Manganese is linked to the complex of JET14_19930 [sitB] + JET14_19940 [sitD] + JET14_19935 [sitC] + JET14_19925 [sitA] (relation type not given)
AI-2/D-Ribose/D-Xylose is linked to the complex of JET14_08405 [rbsA] group (JET14_08405 [rbsA], JET14_13605 [rbsA], JET14_17630 [rbsA], JET14_17680 [rbsA], JET14_19085 [rbsA], JET14_19985 [rbsA], JET14_20225 [rbsA], JET14_20345 [rbsA], JET14_21955 [rbsA], JET14_22080 [rbsA], JET14_17440 [rbsA], JET14_22195 [rbsA]) + rbsC group (rbsC, JET14_17430 [rbsC], JET14_17435 [rbsC], JET14_17620 [rbsC], JET14_17625 [rbsC], JET14_17685 [rbsC], JET14_19080 [rbsC], JET14_19975 [rbsC], JET14_19980 [rbsC], JET14_20230 [rbsC], JET14_20350 [rbsC], JET14_21960 [rbsC], JET14_21965 [rbsC], JET14_22085 [rbsC], JET14_22090 [rbsC], JET14_22185 [rbsC], JET14_13600 [rbsC]) + JET14_08410 [rbsB] group (JET14_08410 [rbsB], JET14_13610 [rbsB], JET14_17635 [rbsB], JET14_17675 [rbsB], JET14_19075 [rbsB], JET14_19990 [rbsB], JET14_20235 [rbsB], JET14_20340 [rbsB], JET14_21950 [rbsB], JET14_22075 [rbsB], JET14_22190 [rbsB], JET14_17420 [rbsB]) (relation type not given)
D-Galactofuranose is linked to the complex of JET14_18785 [ytfQ] + JET14_18780 [ytfR] + yjfF/JET14_18775 [ytfT] (relation type not given)
Biotin is linked to the complex of JET14_06295 [bioN] + JET14_06300 [bioM] + JET14_06290 [bioY]/JET14_15005 [bioY]/JET14_15490 [bioY] (relation type not given)
D-Fructose is linked to the complex of JET14_19525 [frcA] + JET14_19520 [frcC] + JET14_19515 [frcB] (relation type not given)
D-Rhamnose is linked to the complex of JET14_04260 [rhaT] + JET14_04270 [rhaQ] + JET14_04265 [rhaP] + rhaS (relation type not given)
Biotin is linked to JET14_06290 [bioY]/JET14_15005 [bioY]/JET14_15490 [bioY] (relation type not given)
sn-Glycerol 3-phosphate is linked to the complex of ugpC/JET14_02780 [ugpC] + JET14_01685 [ugpE]/JET14_02770 [ugpE] + JET14_01690 [ugpA]/JET14_02765 [ugpA] + JET14_01695 [ugpB]/JET14_02760 [ugpB] (relation type not given)
Inositol 1-phosphate is linked to the complex of JET14_17195 [inoK] + JET14_17190 [inoG] + JET14_17185 [inoF] + JET14_17180 [inoE] (relation type not given)

Genes
cysP (JET14_16920): thiosulfate ABC transporter substrate-binding protein CysP [K02048]
cysT (JET14_16915): sulfate ABC transporter permease subunit CysT [K02046]
cysW (JET14_16910): sulfate ABC transporter permease subunit CysW [K02047]
JET14_16905: ABC transporter ATP-binding protein [K02045; EC 7.3.2.3]
JET14_02720: ABC transporter substrate-binding protein [K15576]
JET14_02725: ABC transporter permease [K15577]
JET14_02730: ATP-binding cassette domain-containing protein [K15578; EC 7.3.2.4]
JET14_01815: ABC transporter substrate-binding protein [K15598]
JET14_01810: ABC transporter permease [K15599]
modA (JET14_18645): molybdate ABC transporter substrate-binding protein [K02020]
modB (JET14_18650): molybdate ABC transporter permease subunit [K02018]
modC (JET14_18655): molybdenum ABC transporter ATP-binding protein [K02017; EC 7.3.2.5]
JET14_03655: Fe(3+) ABC transporter substrate-binding protein [K02012]
JET14_07775: ABC transporter substrate-binding protein [K02012]
JET14_07785: ABC transporter substrate-binding protein [K02012]
JET14_10200: ABC transporter substrate-binding protein [K02012]
JET14_22485: ABC transporter substrate-binding protein [K02012]
JET14_03535: iron ABC transporter permease [K02011]
JET14_07765: iron ABC transporter permease [K02011]
JET14_07790: iron ABC transporter permease [K02011]
JET14_10205: iron ABC transporter permease [K02011]
JET14_22495: ABC transporter permease subunit [K02011]
JET14_07770: ABC transporter ATP-binding protein [K02010; EC 7.2.2.7]
JET14_07795: ABC transporter ATP-binding protein [K02010; EC 7.2.2.7]
JET14_07875: ABC transporter ATP-binding protein [K02010; EC 7.2.2.7]
JET14_10195: ABC transporter ATP-binding protein [K02010; EC 7.2.2.7]
JET14_22490: ATP-binding cassette domain-containing protein [K02010; EC 7.2.2.7]
JET14_18990: thiamine ABC transporter substrate binding subunit [K02064]
thiP (JET14_18995): thiamine/thiamine pyrophosphate ABC transporter permease [K02063]
JET14_19000: ATP-binding cassette domain-containing protein [K02062; EC 7.6.2.15]
JET14_01605: extracellular solute-binding protein [K11069]
JET14_01615: ABC transporter permease [K11070]
JET14_01610: ABC transporter permease [K11071]
JET14_01620: ABC transporter ATP-binding protein [K11072; EC 7.6.2.11]
proX (JET14_10650): glycine betaine/L-proline ABC transporter substrate-binding protein ProX [K02002]
JET14_11135: ABC transporter substrate-binding protein [K02002]
choW (JET14_00010): choline ABC transporter permease subunit [K02001]
JET14_10645: proline/glycine betaine ABC transporter permease [K02001]
choV (JET14_00015): choline ABC transporter ATP-binding protein [K02000; EC 7.6.2.9]
choV (JET14_04990): choline ABC transporter ATP-binding protein [K02000; EC 7.6.2.9]
JET14_10640: glycine betaine/L-proline ABC transporter ATP-binding protein [K02000; EC 7.6.2.9]
JET14_20200: ABC transporter substrate-binding protein [K05845]
JET14_20185: ABC transporter permease [K05846]
JET14_20195: ABC transporter permease [K05846]
JET14_20190: ABC transporter ATP-binding protein [K05847; EC 7.6.2.9]
ugpC (JET14_08320): sn-glycerol-3-phosphate ABC transporter ATP-binding protein UgpC [K10111; EC 7.5.2.-]
JET14_00180: ABC transporter ATP-binding protein [K10111; EC 7.5.2.-]
ugpC (JET14_02930): sn-glycerol-3-phosphate ABC transporter ATP-binding protein UgpC [K10111; EC 7.5.2.-]
JET14_03680: ABC transporter ATP-binding protein [K10111; EC 7.5.2.-]
ugpC (JET14_12265): sn-glycerol-3-phosphate ABC transporter ATP-binding protein UgpC [K10111; EC 7.5.2.-]
JET14_14460: ABC transporter ATP-binding protein [K10111; EC 7.5.2.-]
ugpC (JET14_15940): sn-glycerol-3-phosphate ABC transporter ATP-binding protein UgpC [K10111; EC 7.5.2.-]
ugpC (JET14_16935): sn-glycerol-3-phosphate ABC transporter ATP-binding protein UgpC [K10111; EC 7.5.2.-]
ugpC (JET14_17090): sn-glycerol-3-phosphate ABC transporter ATP-binding protein UgpC [K10111; EC 7.5.2.-]
JET14_19460: ABC transporter ATP-binding protein [K10111; EC 7.5.2.-]
ugpC (JET14_19730): sn-glycerol-3-phosphate ABC transporter ATP-binding protein UgpC [K10111; EC 7.5.2.-]
ugpC (JET14_20300): sn-glycerol-3-phosphate ABC transporter ATP-binding protein UgpC [K10111; EC 7.5.2.-]
ugpC (JET14_21865): sn-glycerol-3-phosphate ABC transporter ATP-binding protein UgpC [K10111; EC 7.5.2.-]
ugpC (JET14_04205): sn-glycerol-3-phosphate ABC transporter ATP-binding protein UgpC [K10111; EC 7.5.2.-]
JET14_00085: ABC transporter ATP-binding protein [K10112; EC 7.5.2.-]
ugpC (JET14_02845): sn-glycerol-3-phosphate ABC transporter ATP-binding protein UgpC [K10112; EC 7.5.2.-]
JET14_02900: ABC transporter ATP-binding protein [K10112; EC 7.5.2.-]
JET14_03530: ATP-binding cassette domain-containing protein [K10112; EC 7.5.2.-]
ugpC (JET14_04375): sn-glycerol-3-phosphate ABC transporter ATP-binding protein UgpC [K10112; EC 7.5.2.-]
JET14_05520: ABC transporter ATP-binding protein [K10112; EC 7.5.2.-]
JET14_07230: ABC transporter ATP-binding protein [K10112; EC 7.5.2.-]
ugpC (JET14_07995): sn-glycerol-3-phosphate ABC transporter ATP-binding protein UgpC [K10112; EC 7.5.2.-]
ugpC (JET14_08060): sn-glycerol-3-phosphate ABC transporter ATP-binding protein UgpC [K10112; EC 7.5.2.-]
ugpC (JET14_12185): sn-glycerol-3-phosphate ABC transporter ATP-binding protein UgpC [K10112; EC 7.5.2.-]
ugpC (JET14_14205): sn-glycerol-3-phosphate ABC transporter ATP-binding protein UgpC [K10112; EC 7.5.2.-]
ugpC (JET14_17035): sn-glycerol-3-phosphate ABC transporter ATP-binding protein UgpC [K10112; EC 7.5.2.-]
ugpC (JET14_17485): sn-glycerol-3-phosphate ABC transporter ATP-binding protein UgpC [K10112; EC 7.5.2.-]
ugpC (JET14_18300): sn-glycerol-3-phosphate ABC transporter ATP-binding protein UgpC [K10112; EC 7.5.2.-]
ugpC (JET14_19275): sn-glycerol-3-phosphate ABC transporter ATP-binding protein UgpC [K10112; EC 7.5.2.-]
ugpC (JET14_22560): sn-glycerol-3-phosphate ABC transporter ATP-binding protein UgpC [K10112; EC 7.5.2.-]
JET14_04360: extracellular solute-binding protein [K10117]
JET14_12250: extracellular solute-binding protein [K10117]
JET14_04365: sugar ABC transporter permease [K10118]
JET14_12255: sugar ABC transporter permease [K10118]
JET14_04370: carbohydrate ABC transporter permease [K10119]
JET14_12260: carbohydrate ABC transporter permease [K10119]
JET14_18885: sugar ABC transporter substrate-binding protein [K10188]
JET14_18890: sugar ABC transporter permease [K10189]
JET14_18895: carbohydrate ABC transporter permease [K10190]
ugpC (JET14_18905): sn-glycerol-3-phosphate ABC transporter ATP-binding protein UgpC [K10191]
JET14_00195: sugar ABC transporter substrate-binding protein [K10227]
JET14_00190: sugar ABC transporter permease [K10228]
JET14_00185: carbohydrate ABC transporter permease [K10229]
JET14_16710: carbohydrate ABC transporter substrate-binding protein [K10232]
JET14_16705: sugar ABC transporter permease [K10233]
JET14_16700: carbohydrate ABC transporter permease [K10234]
ugpC (JET14_16690): sn-glycerol-3-phosphate ABC transporter ATP-binding protein UgpC [K10235]
JET14_18500: carbohydrate ABC transporter substrate-binding protein [K10192]
JET14_18515: sugar ABC transporter permease [K10193]
JET14_18510: carbohydrate ABC transporter permease [K10194]
JET14_18505: ABC transporter ATP-binding protein [K10195]
JET14_19715: carbohydrate ABC transporter substrate-binding protein [K17241]
JET14_20285: carbohydrate ABC transporter substrate-binding protein [K17241]
JET14_19720: sugar ABC transporter permease [K17242]
JET14_20290: sugar ABC transporter permease [K17242]
JET14_19725: carbohydrate ABC transporter permease [K17243]
JET14_20295: carbohydrate ABC transporter permease [K17243]
JET14_14445: ABC transporter substrate-binding protein [K10236]
JET14_19475: ABC transporter substrate-binding protein [K10236]
JET14_14450: sugar ABC transporter permease [K10237]
JET14_19470: sugar ABC transporter permease [K10237]
JET14_14455: carbohydrate ABC transporter permease [K10238]
JET14_19465: carbohydrate ABC transporter permease [K10238]
JET14_14255: sugar-binding protein [K10546]
JET14_14260: sugar ABC transporter substrate-binding protein [K10546]
JET14_14245: sugar ABC transporter permease [K10547]
JET14_14250: ATP-binding cassette domain-containing protein [K10548; EC 7.5.2.-]
JET14_11675: MCE family protein [K02067]
JET14_11685: MlaE family lipid ABC transporter permease subunit [K02066]
JET14_11680: ABC transporter ATP-binding protein [K02065]
JET14_03445: BMP family ABC transporter substrate-binding protein [K07335]
JET14_04305: BMP family protein [K07335]
JET14_09710: BMP family ABC transporter substrate-binding protein [K07335]
JET14_20420: BMP family protein [K07335]
JET14_03435: ABC transporter permease [K23535]
JET14_04320: ABC transporter permease [K23535]
JET14_09700: ABC transporter permease [K23535]
JET14_03430: ABC transporter permease [K23536]
JET14_04325: ABC transporter permease [K23536]
JET14_09705: ABC transporter permease [K23536]
JET14_03440: ABC transporter ATP-binding protein [K23537]
JET14_04315: ABC transporter ATP-binding protein [K23537]
JET14_09695: ABC transporter ATP-binding protein [K23537]
JET14_00070: carbohydrate ABC transporter substrate-binding protein [K17315]
JET14_02915: carbohydrate ABC transporter substrate-binding protein [K17315]
JET14_07215: carbohydrate ABC transporter substrate-binding protein [K17315]
JET14_00075: sugar ABC transporter permease [K17316]
JET14_02910: sugar ABC transporter permease [K17316]
JET14_07220: sugar ABC transporter permease [K17316]
JET14_00080: carbohydrate ABC transporter permease [K17317]
JET14_02905: carbohydrate ABC transporter permease [K17317]
JET14_07225: carbohydrate ABC transporter permease [K17317]
JET14_08410: ABC transporter substrate-binding protein [K10439]
JET14_13610: ABC transporter substrate-binding protein [K10439]
JET14_17635: sugar ABC transporter substrate-binding protein [K10439]
JET14_17675: substrate-binding domain-containing protein [K10439]
JET14_19075: substrate-binding domain-containing protein [K10439]
JET14_19990: ABC transporter substrate-binding protein [K10439]
JET14_20235: ABC transporter substrate-binding protein [K10439]
JET14_20340: sugar ABC transporter substrate-binding protein [K10439]
JET14_21950: ABC transporter substrate-binding protein [K10439]
JET14_22075: ABC transporter substrate-binding protein [K10439]
JET14_22190: ABC transporter substrate-binding protein [K10439]
JET14_17420: sugar ABC transporter substrate-binding protein [K10439]
rbsC (JET14_08400): ribose ABC transporter permease [K10440]
JET14_17430: ABC transporter permease [K10440]
JET14_17435: ABC transporter permease [K10440]
JET14_17620: ABC transporter permease [K10440]
JET14_17625: ABC transporter permease [K10440]
JET14_17685: ABC transporter permease [K10440]
JET14_19080: ABC transporter permease [K10440]
JET14_19975: ABC transporter permease [K10440]
JET14_19980: ABC transporter permease [K10440]
JET14_20230: ribose ABC transporter permease [K10440]
JET14_20350: ABC transporter permease [K10440]
JET14_21960: ABC transporter permease [K10440]
JET14_21965: ABC transporter permease [K10440]
JET14_22085: ABC transporter permease [K10440]
JET14_22090: ABC transporter permease [K10440]
JET14_22185: ABC transporter permease [K10440]
JET14_13600: ABC transporter permease [K10440]
JET14_08405: sugar ABC transporter ATP-binding protein [K10441; EC 7.5.2.7]
JET14_13605: sugar ABC transporter ATP-binding protein [K10441; EC 7.5.2.7]
JET14_17630: sugar ABC transporter ATP-binding protein [K10441; EC 7.5.2.7]
JET14_17680: sugar ABC transporter ATP-binding protein [K10441; EC 7.5.2.7]
JET14_19085: sugar ABC transporter ATP-binding protein [K10441; EC 7.5.2.7]
JET14_19985: sugar ABC transporter ATP-binding protein [K10441; EC 7.5.2.7]
JET14_20225: sugar ABC transporter ATP-binding protein [K10441; EC 7.5.2.7]
JET14_20345: sugar ABC transporter ATP-binding protein [K10441; EC 7.5.2.7]
JET14_21955: sugar ABC transporter ATP-binding protein [K10441; EC 7.5.2.7]
JET14_22080: sugar ABC transporter ATP-binding protein [K10441; EC 7.5.2.7]
JET14_17440: sugar ABC transporter ATP-binding protein [K10441; EC 7.5.2.7]
JET14_22195: sugar ABC transporter ATP-binding protein [K10441; EC 7.5.2.7]
JET14_18785: ABC transporter substrate-binding protein [K23508]
yjfF (JET14_18770): sugar ABC transporter permease YjfF [K23509]
JET14_18775: ABC transporter permease [K23509]
JET14_18780: sugar ABC transporter ATP-binding protein [K10820; EC 7.5.2.9]
JET14_19515: sugar ABC transporter substrate-binding protein [K10552]
JET14_19520: ABC transporter permease [K10553]
JET14_19525: sugar ABC transporter ATP-binding protein [K10554]
rhaS (JET14_04255): rhamnose ABC transporter substrate-binding protein [K10559]
JET14_04265: ABC transporter permease [K10560]
JET14_04270: ABC transporter permease [K10561]
JET14_04260: sugar ABC transporter ATP-binding protein [K10562; EC 7.5.2.-]
JET14_17180: extracellular solute-binding protein [K17237]
JET14_17185: sugar ABC transporter permease [K17238]
JET14_17190: carbohydrate ABC transporter permease [K17239]
JET14_17195: ABC transporter ATP-binding protein [K17240]
JET14_01695: extracellular solute-binding protein [K05813]
JET14_02760: ABC transporter substrate-binding protein [K05813]
JET14_01690: ABC transporter permease subunit [K05814]
JET14_02765: sugar ABC transporter permease [K05814]
JET14_01685: ABC transporter permease subunit [K05815]
JET14_02770: carbohydrate ABC transporter permease [K05815]
ugpC (JET14_01680): sn-glycerol-3-phosphate ABC transporter ATP-binding protein UgpC [K05816; EC 7.6.2.10]
JET14_02780: ATP-binding cassette domain-containing protein [K05816; EC 7.6.2.10]
pstS (JET14_09260): phosphate ABC transporter substrate-binding protein PstS [K02040]
JET14_17945: substrate-binding domain-containing protein [K02040]
pstC (JET14_09255): phosphate ABC transporter permease subunit PstC [K02037]
pstC (JET14_17940): phosphate ABC transporter permease subunit PstC [K02037]
pstA (JET14_09250): phosphate ABC transporter permease PstA [K02038]
pstA (JET14_17935): phosphate ABC transporter permease PstA [K02038]
JET14_09245: phosphate ABC transporter ATP-binding protein [K02036; EC 7.3.2.1]
JET14_17930: phosphate ABC transporter ATP-binding protein [K02036; EC 7.3.2.1]
phnD (JET14_00890): phosphate/phosphite/phosphonate ABC transporter substrate-binding protein [K02044]
phnD (JET14_07760): phosphate/phosphite/phosphonate ABC transporter substrate-binding protein [K02044]
JET14_21600: phosphate/phosphite/phosphonate ABC transporter substrate-binding protein [K02044]
phnE (JET14_00875): phosphonate ABC transporter, permease protein PhnE [K02042]
phnE (JET14_00880): phosphonate ABC transporter, permease protein PhnE [K02042]
phnE (JET14_21590): phosphonate ABC transporter, permease protein PhnE [K02042]
phnC (JET14_00885): phosphonate ABC transporter ATP-binding protein [K02041; EC 7.3.2.2]
JET14_21595: ATP-binding cassette domain-containing protein [K02041; EC 7.3.2.2]
JET14_00765: amino acid ABC transporter substrate-binding protein [K09969]
JET14_12630: amino acid ABC transporter substrate-binding protein [K09969]
JET14_00770: ABC transporter permease subunit [K09970]
JET14_12635: amino acid ABC transporter permease [K09970]
JET14_00775: amino acid ABC transporter permease [K09971]
JET14_12640: amino acid ABC transporter permease [K09971]
JET14_00780: amino acid ABC transporter ATP-binding protein [K09972; EC 7.4.2.1]
JET14_12645: amino acid ABC transporter ATP-binding protein [K09972; EC 7.4.2.1]
JET14_20775: transporter substrate-binding domain-containing protein [K10022]
JET14_20765: ABC transporter permease subunit [K10023]
JET14_20770: ABC transporter permease subunit [K10024]
JET14_20780: ATP-binding cassette domain-containing protein [K10025; EC 7.4.2.1]
JET14_00920: ABC transporter substrate-binding protein [K01999]
JET14_08070: ABC transporter substrate-binding protein [K01999]
JET14_11020: ABC transporter substrate-binding protein [K01999]
JET14_12430: ABC transporter substrate-binding protein [K01999]
JET14_12935: substrate-binding protein [K01999]
JET14_22305: ABC transporter substrate-binding protein [K01999]
JET14_22405: ABC transporter substrate-binding protein [K01999]
JET14_00925: branched-chain amino acid ABC transporter permease [K01997]
JET14_08075: branched-chain amino acid ABC transporter permease [K01997]
JET14_11005: branched-chain amino acid ABC transporter permease [K01997]
JET14_12940: branched-chain amino acid ABC transporter permease [K01997]
JET14_22320: branched-chain amino acid ABC transporter permease [K01997]
JET14_22360: branched-chain amino acid ABC transporter permease [K01997]
JET14_00930: branched-chain amino acid ABC transporter permease [K01998]
JET14_08080: branched-chain amino acid ABC transporter permease [K01998]
JET14_11000: branched-chain amino acid ABC transporter permease [K01998]
JET14_22325: branched-chain amino acid ABC transporter permease [K01998]
JET14_22365: branched-chain amino acid ABC transporter permease [K01998]
JET14_00935: ABC transporter ATP-binding protein [K01995]
JET14_08085: ABC transporter ATP-binding protein [K01995]
JET14_11015: ABC transporter ATP-binding protein [K01995]
JET14_12950: ABC transporter ATP-binding protein [K01995]
JET14_22310: ABC transporter ATP-binding protein [K01995]
JET14_22350: ABC transporter ATP-binding protein [K01995]
JET14_00940: ABC transporter ATP-binding protein [K01996]
JET14_08090: ABC transporter ATP-binding protein [K01996]
JET14_11010: ABC transporter ATP-binding protein [K01996]
JET14_12955: ABC transporter ATP-binding protein [K01996]
JET14_22315: ABC transporter ATP-binding protein [K01996]
JET14_22355: ABC transporter ATP-binding protein [K01996]
JET14_08805: MetQ/NlpA family ABC transporter substrate-binding protein [K02073]
JET14_08810: ABC transporter permease [K02072]
JET14_08815: methionine ABC transporter ATP-binding protein [K02071]
urtA (JET14_15765): urea ABC transporter substrate-binding protein [K11959]
urtB (JET14_15760): urea ABC transporter permease subunit UrtB [K11960]
urtC (JET14_15755): urea ABC transporter permease subunit UrtC [K11961]
urtD (JET14_15750): urea ABC transporter ATP-binding protein UrtD [K11962]
urtE (JET14_15745): urea ABC transporter ATP-binding subunit UrtE [K11963]
JET14_07675: peptide ABC transporter substrate-binding protein [K15580]
oppB (JET14_07670): oligopeptide ABC transporter permease OppB [K15581]
JET14_07665: ABC transporter permease subunit [K15582]
JET14_07660: ATP-binding cassette domain-containing protein [K15583]
JET14_20610: ABC transporter substrate-binding protein [K12368]
JET14_20615: ABC transporter permease subunit [K12369]
JET14_20620: ABC transporter permease subunit [K12370]
JET14_20625: ABC transporter ATP-binding protein [K12371]
JET14_20630: dipeptide ABC transporter ATP-binding protein [K12372]
JET14_01275: ABC transporter substrate-binding protein [K13893]
JET14_01280: microcin C ABC transporter permease YejB [K13894]
JET14_01285: ABC transporter permease [K13895]
JET14_01290: ABC transporter ATP-binding protein [K13896]
JET14_07260: zinc ABC transporter substrate-binding protein [K09815]
JET14_07270: metal ABC transporter permease [K09816]
JET14_07265: metal ABC transporter ATP-binding protein [K09817; EC 7.2.2.20]
JET14_19925: metal ABC transporter substrate-binding protein [K11604]
JET14_19935: metal ABC transporter permease [K11605]
JET14_19940: metal ABC transporter permease [K11606]
JET14_19930: manganese/iron ABC transporter ATP-binding protein [K11607]
JET14_06290: biotin transporter BioY [K03523]
JET14_15005: biotin transporter BioY [K03523]
JET14_15490: biotin transporter BioY [K03523]
JET14_06295: energy-coupling factor transporter transmembrane protein EcfT [K16783]
JET14_06300: energy-coupling factor ABC transporter ATP-binding protein [K16784; EC 7.6.2.-]
JET14_07625: lipoprotein-releasing ABC transporter permease subunit [K09808]
JET14_07630: ABC transporter ATP-binding protein [K09810; EC 7.6.2.-]
ccmD (JET14_18125): heme exporter protein CcmD [K02196]
JET14_18130: heme ABC transporter permease [K02195]
ccmB (JET14_18135): heme exporter protein CcmB [K02194]
ccmA (JET14_18140): heme ABC exporter ATP-binding protein CcmA [K02193; EC 7.6.2.5]
JET14_09140: LptF/LptG family permease [K07091]
lptG (JET14_09135): LPS export ABC transporter permease LptG [K11720]
lptB (JET14_13885): LPS export ABC transporter ATP-binding protein [K06861; EC 7.5.2.5]
JET14_02470: ABC transporter permease [K09811]
ftsE (JET14_02465): cell division ATP-binding protein FtsE [K09812]
JET14_18635: ABC transporter ATP-binding protein [K11085; EC 7.5.2.6]
JET14_10715: ABC transporter ATP-binding protein/permease [K24821]
JET14_03280: ABC transporter ATP-binding protein [K18893]
JET14_03825: ABC transporter ATP-binding protein [K18893]
JET14_16030: type I secretion system permease/ATPase [K12541]
JET14_02015: type I secretion system permease/ATPase [K12536]
JET14_22015: type I secretion system permease/ATPase [K12536]
cydC (JET14_18100): thiol reductant ABC exporter subunit CydC [K16012]
cydD (JET14_18095): thiol reductant ABC exporter subunit CydD [K16013]

This pathway is ABC transporters - Martelella lutilitoris.
KEGG pathway mlut02010
Class: Environmental Information Processing > Membrane transport
